Folate Metabolism in Maricaulis salignorans DSM 16077
Subsystem of EMBL GEMs Maricaulis salignorans DSM 16077, a genome-scale metabolic model of Maricaulis salignorans DSM 16077. It holds 11 reactions and 7 genes.
The model file names no subsystems; reactions are grouped by the subsystem or pathway that their identifiers have in BiGG, VMH, KEGG or MetaCyc, so a group may be only a fragment of its pathway.

1. Formate-tetrahydrofolate ligase, EC 6.3.4.3
   ATP + Formate + 5,6,7,8-Tetrahydrofolate -> 10-Formyltetrahydrofolate + ADP + Phosphate  (cytosol)
   Genes: WP_091768639.1

2. Methenyltetrahydrofolate cyclohydrolase, EC 3.5.4.9
   H2O + 5,10-Methenyltetrahydrofolate <-> 10-Formyltetrahydrofolate + H+  (cytosol)
   Genes: WP_091768639.1 or WP_091770066.1

3. Glycolaldehyde dehydrogenase, EC 1.2.1.21
   Glycolaldehyde + H2O + Nicotinamide adenine dinucleotide -> Glycolate + 2 H+ + Nicotinamide adenine dinucleotide - reduced  (cytosol)

4. 2-amino-4-hydroxy-6-hydroxymethyldihydropteridine diphosphokinase
   ATP + 2 Amino 4 hydroxy 6 hydroxymethyl 7 8 dihydropteridine -> AMP + H+ + 2 Amino 4 hydroxy 6 hydroxymethyl 7 8 dihydropteridine diphosphate  (cytosol)
   Genes: WP_091767480.1

5. Dihydropteroate synthase, EC 2.5.1.15
   4-Aminobenzoate + 2 Amino 4 hydroxy 6 hydroxymethyl 7 8 dihydropteridine diphosphate -> Dihydropteroate + Diphosphate  (cytosol)
   Genes: WP_091767480.1 or WP_091770998.1

6. Methylenetetrahydrofolate dehydrogenase (NADP), EC 1.5.1.5
   5,10-Methylenetetrahydrofolate + Nicotinamide adenine dinucleotide phosphate <-> 5,10-Methenyltetrahydrofolate + Nicotinamide adenine dinucleotide phosphate - reduced  (cytosol)
   Genes: WP_091770066.1

7. Tetrahydrofolate aminomethyltransferase, EC 2.1.2.10
   H2O + 5,10-Methenyltetrahydrofolate -> 5-Formyltetrahydrofolate + H+  (cytosol)
   Genes: WP_091767367.1

8. Aminomethyltransferase, EC 2.1.2.10
   5-Formyltetrahydrofolate + H+ -> H2O + 5,10-Methenyltetrahydrofolate  (cytosol)
   Genes: WP_091768574.1

9. 5 formethyltetrahydrofolate cyclo ligase, EC 6.3.3.2
   5-Formyltetrahydrofolate + ATP -> ADP + 5,10-Methenyltetrahydrofolate + Phosphate  (cytosol)
   Genes: WP_091768574.1

10. 5,10-methylenetetrahydrofolate reductase (NADH), EC 1.5.1.20
   2 H+ + 5,10-Methylenetetrahydrofolate + Nicotinamide adenine dinucleotide - reduced -> 5-Methyltetrahydrofolate + Nicotinamide adenine dinucleotide  (cytosol)
   Genes: WP_091771925.1

11. 5,10-methylenetetrahydrofolate reductase (NADH), EC 1.5.1.20
   H+ + 5,10-Methylenetetrahydrofolate + Nicotinamide adenine dinucleotide - reduced -> 5-Methyltetrahydrofolate + Nicotinamide adenine dinucleotide  (cytosol)
   Genes: WP_091771925.1